RNA biosynthesis > RNA polymerase II-dependent transcription > transcription co-activation > MEDIATOR complex > regulatory kinase module
Lotus japonicus, MapMan bin assignment (MapMan store resource 543)

Identifier: 15.3.4.4.4
Parent bin: RNA biosynthesis > RNA polymerase II-dependent transcription > transcription co-activation > MEDIATOR complex
Child terms with annotated genes: RNA biosynthesis > RNA polymerase II-dependent transcription > transcription co-activation > MEDIATOR complex > regulatory kinase module > component MED12 (2); RNA biosynthesis > RNA polymerase II-dependent transcription > transcription co-activation > MEDIATOR complex > regulatory kinase module > component MED13 (1); RNA biosynthesis > RNA polymerase II-dependent transcription > transcription co-activation > MEDIATOR complex > regulatory kinase module > component CDK8 (2); RNA biosynthesis > RNA polymerase II-dependent transcription > transcription co-activation > MEDIATOR complex > regulatory kinase module > component CycC (1)

RNA biosynthesis > RNA polymerase II-dependent transcription > transcription co-activation > MEDIATOR complex > regulatory kinase module > component MED12 (2):
lotjagi3g1v0383600, lotjagi1g1v0476500

RNA biosynthesis > RNA polymerase II-dependent transcription > transcription co-activation > MEDIATOR complex > regulatory kinase module > component MED13 (1):
lotjagi6g1v0031200

RNA biosynthesis > RNA polymerase II-dependent transcription > transcription co-activation > MEDIATOR complex > regulatory kinase module > component CDK8 (2):
lotjagi1g1v0324500 lotjagi1g1v0421600

RNA biosynthesis > RNA polymerase II-dependent transcription > transcription co-activation > MEDIATOR complex > regulatory kinase module > component CycC (1):
- lotjagi1g1v0591800
